One subsystem of EMBL GEMs Pediococcus cellicola DSM 17757, a genome-scale metabolic model of Pediococcus cellicola DSM 17757: 14 reactions and 9 genes.
The model file names no subsystems; reactions are grouped by the subsystem or pathway that their identifiers have in BiGG, VMH, KEGG or MetaCyc, so a group may be only a fragment of its pathway.

1. Phosphoribosylaminoimidazole carboxylase (mutase rxn), EC 5.4.99.18
   5-amino-1-(5-phospho-D-ribosyl)imidazole-4-carboxylate ⇌ 5-phosphoribosyl-5-carboxyaminoimidazole  (cytosol)

2. Aminoimidazole riboside kinase
   ATP + Aminoimidazole-riboside → ADP + 5-amino-1-(5-phospho-D-ribosyl)imidazole + H+  (cytosol)

3. Phosphoribosylaminoimidazole carboxylase, EC 6.3.4.18
   5-amino-1-(5-phospho-D-ribosyl)imidazole + ATP + Bicarbonate → 5-phosphoribosyl-5-carboxyaminoimidazole + ADP + H+ + Phosphate  (cytosol)
   Genes: WP_057751249.1

4. CTP synthase (glutamine), EC 6.3.4.2
   ATP + L-Glutamine + H2O + UTP → ADP + CTP + L-Glutamate + 2 H+ + Phosphate  (cytosol)
   Genes: WP_057751971.1

5. Phosphoribosylaminoimidazolesuccinocarboxamide synthase, EC 6.3.2.6
   5-amino-1-(5-phospho-D-ribosyl)imidazole-4-carboxylate + L-Aspartate + ATP → (S)-2-[5-Amino-1-(5-phospho-D-ribosyl)imidazole-4-carboxamido]succinate + ADP + H+ + Phosphate  (cytosol)

6. Adenylosuccinate lyase, EC 4.3.2.2
   (S)-2-[5-Amino-1-(5-phospho-D-ribosyl)imidazole-4-carboxamido]succinate ⇌ 5-Amino-1-(5-Phospho-D-ribosyl)imidazole-4-carboxamide + Fumarate  (cytosol)
   Genes: WP_057749272.1 or WP_057751734.1

7. Phosphoribosylaminoimidazolecarboxamide formyltransferase, EC 2.1.2.3
   10-Formyltetrahydrofolate + 5-Amino-1-(5-Phospho-D-ribosyl)imidazole-4-carboxamide ⇌ 5-Formamido-1-(5-phospho-D-ribosyl)imidazole-4-carboxamide + 5,6,7,8-Tetrahydrofolate  (cytosol)

8. IMP cyclohydrolase, EC 3.5.4.10
   H2O + IMP ⇌ 5-Formamido-1-(5-phospho-D-ribosyl)imidazole-4-carboxamide  (cytosol)

9. Adenylsuccinate lyase, EC 4.3.2.2
   N6-(1,2-Dicarboxyethyl)-AMP ⇌ AMP + Fumarate  (cytosol)
   Genes: WP_057749272.1 or WP_057751734.1

10. Adenylosuccinate synthase, EC 6.3.4.4
   L-Aspartate + GTP + IMP → N6-(1,2-Dicarboxyethyl)-AMP + GDP + 2 H+ + Phosphate  (cytosol)
   Genes: WP_057749276.1

11. Guanylate kinase  GMPdATP, EC 2.7.4.8
   DATP + GMP ⇌ DADP + GDP  (cytosol)
   Genes: WP_057748272.1

12. GMP reductase, EC 1.7.1.7
   GMP + 2 H+ + Nicotinamide adenine dinucleotide phosphate - reduced → IMP + Nicotinamide adenine dinucleotide phosphate + Ammonium  (cytosol)
   Genes: WP_057749279.1

13. IMP dehydrogenase, EC 1.1.1.205
   H2O + IMP + Nicotinamide adenine dinucleotide → H+ + Nicotinamide adenine dinucleotide - reduced + Xanthosine 5'-phosphate  (cytosol)
   Genes: WP_057749635.1

14. GMP synthase, EC 6.3.5.2
   ATP + L-Glutamine + H2O + Xanthosine 5'-phosphate → AMP + L-Glutamate + GMP + 2 H+ + Diphosphate  (cytosol)
   Genes: WP_057748918.1

Genes: WP_057749272.1, WP_057751734.1, WP_057749276.1, WP_057751249.1, WP_057751971.1, WP_057748272.1, WP_057749279.1, WP_057748918.1, WP_057749635.1

Subsystem: Purine and Pyrimidine Biosynthesis